Pathway: Terpenoid backbone biosynthesis - Liquorilactobacillus hordei
KEGG pathway lhw00900
Organism: Liquorilactobacillus hordei (Prokaryotes > Bacteria > Bacilli > Liquorilactobacillus)
Derived from the reference map by orthology, which does not show that the pathway is active here.
Class: Metabolism > Metabolism of terpenoids and polyketides

[C10-C20 isoprenoid biosynthesis, bacteria (module M00364, complete in this genome)]
Step 1: Dimethylallyl diphosphate + Isopentenyl diphosphate => Geranyl diphosphate. Dimethylallyl diphosphate + Isopentenyl diphosphate <=> Diphosphate + Geranyl diphosphate (R01658, EC 2.5.1.1). Catalysed by geranylgeranyl diphosphate synthase, type II: BSQ49_06815.
Step 2: Geranyl diphosphate + Isopentenyl diphosphate => trans,trans-Farnesyl diphosphate. Geranyl diphosphate + Isopentenyl diphosphate <=> Diphosphate + trans,trans-Farnesyl diphosphate (R02003, EC 2.5.1.10). Catalysed by geranylgeranyl diphosphate synthase, type II: BSQ49_06815.
Step 3: trans,trans-Farnesyl diphosphate + Isopentenyl diphosphate => Geranylgeranyl diphosphate. trans,trans-Farnesyl diphosphate + Isopentenyl diphosphate <=> Diphosphate + Geranylgeranyl diphosphate (R02061, EC 2.5.1.29). Catalysed by geranylgeranyl diphosphate synthase, type II: BSQ49_06815.

[C5 isoprenoid biosynthesis, mevalonate pathway (module M00095, partly present)]
Step 1: Acetyl-CoA <=> Acetoacetyl-CoA. Reaction R00238. No gene is listed for this step.
Step 2: Acetoacetyl-CoA + Acetyl-CoA => (S)-3-Hydroxy-3-methylglutaryl-CoA. (S)-3-Hydroxy-3-methylglutaryl-CoA + CoA <=> Acetyl-CoA + H2O + Acetoacetyl-CoA (R01978, EC 2.3.3.10). Catalysed by hydroxymethylglutaryl-CoA synthase: BSQ49_04555.
Step 3: (S)-3-Hydroxy-3-methylglutaryl-CoA => (R)-Mevalonate. Reaction R02082. No gene is listed for this step.
Step 4: (R)-Mevalonate => (R)-5-Phosphomevalonate. ATP + (R)-Mevalonate <=> ADP + (R)-5-Phosphomevalonate (R02245, EC 2.7.1.36). Catalysed by mevalonate kinase: BSQ49_04790.
Step 5: (R)-5-Phosphomevalonate => (R)-5-Diphosphomevalonate. ATP + (R)-5-Phosphomevalonate <=> ADP + (R)-5-Diphosphomevalonate (R03245, EC 2.7.4.2). Catalysed by phosphomevalonate kinase: BSQ49_04780.
Step 6: (R)-5-Diphosphomevalonate => Isopentenyl diphosphate. ATP + (R)-5-Diphosphomevalonate <=> ADP + Orthophosphate + Isopentenyl diphosphate + CO2 (R01121, EC 4.1.1.33). Catalysed by diphosphomevalonate decarboxylase: BSQ49_04785.
Step 7: Isopentenyl diphosphate <=> Dimethylallyl diphosphate (R01123, EC 5.3.3.2). Catalysed by isopentenyl-diphosphate Delta-isomerase: BSQ49_04775.

[Further reactions]
  (S)-3-Hydroxy-3-methylglutaryl-CoA <=> (R)-Mevalonate. (R)-Mevalonate + CoA + 2 NAD+ <=> (S)-3-Hydroxy-3-methylglutaryl-CoA + 2 NADH + 2 H+ (R02081, EC 1.1.1.88). Catalysed by hydroxymethylglutaryl-CoA reductase: BSQ49_02330.
  4-(Cytidine 5'-diphospho)-2-C-methyl-D-erythritol => 2-Phospho-4-(cytidine 5'-diphospho)-2-C-methyl-D-erythritol. 4-(Cytidine 5'-diphospho)-2-C-methyl-D-erythritol + ATP <=> 2-Phospho-4-(cytidine 5'-diphospho)-2-C-methyl-D-erythritol + ADP (R05634, EC 2.7.1.148). Catalysed by 4-diphosphocytidyl-2-C-methyl-D-erythritol kinase: BSQ49_02365.
  trans,trans-Farnesyl diphosphate => di-trans,poly-cis-Undecaprenyl diphosphate. trans,trans-Farnesyl diphosphate + 8 Isopentenyl diphosphate <=> di-trans,poly-cis-Undecaprenyl diphosphate + 8 Diphosphate (R06447, EC 2.5.1.31). Catalysed by undecaprenyl diphosphate synthase: BSQ49_06730.

[Modules complete in this genome]
  C10-C20 isoprenoid biosynthesis, bacteria (M00364)
